One subsystem of EMBL GEMs Shewanella mangrovi YQH10, a genome-scale metabolic model of Shewanella mangrovi YQH10: 21 reactions and 27 genes.
The model file names no subsystems; reactions are grouped by the subsystem or pathway that their identifiers have in BiGG, VMH, KEGG or MetaCyc, so a group may be only a fragment of its pathway.

1. Alcohol dehydrogenase (ethanol, NADP), EC 1.1.1.1, 1.1.1.184, 1.1.1.2
   Ethanol + Nicotinamide adenine dinucleotide phosphate <-> Acetaldehyde + H+ + Nicotinamide adenine dinucleotide phosphate - reduced  (cytosol)
   Genes: WP_037439147.1 or WP_037444813.1

2. Enolase, EC 4.2.1.11
   D-Glycerate 2-phosphate <-> H2O + Phosphoenolpyruvate  (cytosol)
   Genes: WP_037441111.1

3. Pyruvate kinase, EC 2.7.1.40
   ADP + H+ + Phosphoenolpyruvate -> ATP + Pyruvate  (cytosol)
   Genes: WP_037440014.1 or WP_037443067.1

4. L-lactate dehydrogenase, EC 1.1.1.27
   L-Lactate + Nicotinamide adenine dinucleotide <-> H+ + Nicotinamide adenine dinucleotide - reduced + Pyruvate  (cytosol)
   Genes: WP_037443011.1

5. Pyruvate dehydrogenase, EC 2.3.1.12
   Coenzyme A + Nicotinamide adenine dinucleotide + Pyruvate -> Acetyl-CoA + CO2 + Nicotinamide adenine dinucleotide - reduced  (cytosol)
   Genes: WP_037445445.1 and WP_037445446.1 and WP_037445447.1

6. Pyruvate-ferredoxin oxidoreductase, EC 1.2.7.1, 1.2.7.11
   Coenzyme A + Pyruvate + 2 Oxidized ferredoxin -> Acetyl-CoA + CO2 + H+ + 2 Reduced ferredoxin  (cytosol)

7. Phosphoenolpyruvate synthase, EC 2.7.9.2
   ATP + H2O + Pyruvate -> AMP + 2 H+ + Phosphoenolpyruvate + Phosphate  (cytosol)
   Genes: WP_037439760.1

8. Fructose-bisphosphate aldolase, EC 4.1.2.13
   D-Fructose 1,6-bisphosphate <-> Dihydroxyacetone phosphate + Glyceraldehyde 3-phosphate  (cytosol)
   Genes: WP_037442532.1

9. Triose-phosphate isomerase, EC 5.3.1.1
   Dihydroxyacetone phosphate <-> Glyceraldehyde 3-phosphate  (cytosol)
   Genes: WP_037443497.1

10. Glyceraldehyde-3-phosphate dehydrogenase, EC 1.2.1.59
   Glyceraldehyde 3-phosphate + Nicotinamide adenine dinucleotide + Phosphate <-> 3-Phospho-D-glyceroyl phosphate + H+ + Nicotinamide adenine dinucleotide - reduced  (cytosol)
   Genes: WP_037439615.1 or WP_037439618.1 or WP_037444088.1

11. Glyceraldehyde-3-phosphate dehydrogenase (NAD(P)+) (phosphorylating), EC 1.2.1.59
   3-Phospho-D-glyceroyl phosphate + H+ + Nicotinamide adenine dinucleotide phosphate - reduced -> Glyceraldehyde 3-phosphate + Nicotinamide adenine dinucleotide phosphate + Phosphate  (cytosol)
   Genes: WP_037444088.1

12. Phosphoglycerate kinase, EC 2.7.2.3
   3-Phospho-D-glycerate + ATP <-> 3-Phospho-D-glyceroyl phosphate + ADP  (cytosol)
   Genes: WP_037442534.1

13. Fructose-bisphosphatase, EC 3.1.3.11
   D-Fructose 1,6-bisphosphate + H2O -> D-Fructose 6-phosphate + Phosphate  (cytosol)
   Genes: WP_037442600.1

14. Glucose-6-phosphate isomerase, EC 5.3.1.9
   D-Glucose 6-phosphate <-> D-Fructose 6-phosphate  (cytosol)
   Genes: WP_037444676.1

15. Hexokinase (D-glucose:ATP), EC 2.7.1.2
   ATP + D-Glucose -> ADP + D-Glucose 6-phosphate + H+  (cytosol)
   Genes: WP_037443574.1

16. Phosphoglycerate mutase, EC 5.4.2.12
   D-Glycerate 2-phosphate <-> 3-Phospho-D-glycerate  (cytosol)
   Genes: WP_037442033.1 or WP_037442594.1 or WP_037444060.1

17. 1,4-alpha-glucan branching enzyme (glycogen -> bglycogen), EC 2.4.1.18
   Glycogen -> Branching glycogen  (cytosol)
   Genes: WP_081933364.1

18. Glycogen debranching enzyme (bglycogen -> glycogen), EC 2.4.1.18
   Branching glycogen -> Glycogen  (cytosol)
   Genes: WP_037439239.1

19. Glycogen phosphorylase
   Glycogen + Phosphate -> D-Glucose 1-phosphate  (cytosol)
   Genes: WP_037439241.1 or WP_081933364.1

20. Glucose-1-phosphate adenylyltransferase, EC 2.7.7.27
   ATP + D-Glucose 1-phosphate + H+ -> ADPglucose + Diphosphate  (cytosol)
   Genes: WP_037439243.1

21. Glycogen synthase (ADPGlc), EC 2.4.1.21
   ADPglucose -> ADP + Glycogen + H+  (cytosol)
   Genes: WP_037439442.1

Subsystem: Glycolysis / Gluconeogenesis